One subsystem of AGORA2 Ruminococcus torques L2 14, a genome-scale metabolic model of Ruminococcus torques L2 14, version 2.01: 3 reactions and 3 genes.

1. Dimethylallyltranstransferase, EC 2.5.1.1
   Dimethylallyl diphosphate + Isopentenyl diphosphate => Geranyl diphosphate + Diphosphate  (cytosol)
   Genes: 657313.3.peg.1800
   Rhea 22411; KEGG R01658; MetaNetX MNXR97512

2. Geranyltranstransferase, EC 2.5.1.10
   Geranyl diphosphate + Isopentenyl diphosphate => Farnesyl diphosphate + Diphosphate  (cytosol)
   Genes: 657313.3.peg.1800
   Rhea 19364; KEGG R02003; MetaNetX MNXR99634

3. Farnesyltranstransferase, EC 2.5.1.29
   Farnesyl diphosphate + Isopentenyl diphosphate => 2-trans,6-trans,10-trans-geranylgeranyl diphosphate(3-) + Diphosphate  (cytosol)
   Genes: 657313.3.peg.1857 or 657313.3.peg.461
   MetaNetX MNXR55435

Genes: 657313.3.peg.1800, 657313.3.peg.1857, 657313.3.peg.461

Subsystem: Cholesterol metabolism